Pathway: Cyanoamino acid metabolism - Haloferax larsenii
KEGG pathway hls00460
Organism: Haloferax larsenii (Prokaryotes > Archaea > Methanobacteriota > Haloferax)
Projected from a reference pathway through KEGG orthologs, so not all of it need apply to this organism.
Class: Metabolism > Metabolism of other amino acids

Reactions:
  L-Asparagine => L-Aspartate. L-Asparagine + H2O <=> L-Aspartate + Ammonia (R00485, EC 3.5.1.1). Catalysed by L-asparaginase / beta-aspartyl-peptidase: KU306_15730.
  Dhurrin => (S)-4-Hydroxymandelonitrile. Dhurrin + H2O <=> (S)-4-Hydroxymandelonitrile + beta-D-Glucose (R10035, EC 3.2.1.21). Catalysed by beta-glucosidase: KU306_03785.
  Glycine <=> L-Serine. 5,10-Methylenetetrahydrofolate + Glycine + H2O <=> Tetrahydrofolate + L-Serine (R00945, EC 2.1.2.1). Catalysed by glycine hydroxymethyltransferase: KU306_14260.
  Prunasin => Mandelonitrile. Prunasin + H2O <=> Mandelonitrile + D-Glucose (R02558, EC 3.2.1.21). Catalysed by beta-glucosidase: KU306_03785.
  Amygdalin => Prunasin. Prunasin + D-Glucose <=> Amygdalin + H2O (R02985, EC 3.2.1.21). Catalysed by beta-glucosidase: KU306_03785.
  Lotaustralin => (2R)-2-Hydroxy-2-methylbutanenitrile. Lotaustralin + H2O <=> (2R)-2-Hydroxy-2-methylbutanenitrile + beta-D-Glucose (R10039, EC 3.2.1.21). Catalysed by beta-glucosidase: KU306_03785.
  Linamarin => Acetone cyanohydrin. Linamarin + H2O <=> Acetone cyanohydrin + beta-D-Glucose (R10040, EC 3.2.1.21). Catalysed by beta-glucosidase: KU306_03785.
